EMBL GEMs Ruegeria atlantica CECT 4292: Nucleotide Metabolism
Organism: Ruegeria atlantica CECT 4292
3 reactions and 3 genes.
The model file names no subsystems; reactions are grouped by the subsystem or pathway that their identifiers have in BiGG, VMH, KEGG or MetaCyc, so a group may be only a fragment of its pathway.

- AMP + Inorganic triphosphate <=> ADP + Diphosphate in the cytosol. Adenylate kinase (Inorganic triphosphate) (EC 2.7.4.3), encoded by RUA4292_RS11540 [WP_058277705_1].
- ATP + Ammonium + UTP => ADP + CTP + 2 H+ + Phosphate in the cytosol. CTP synthase  NH3 (EC 6.3.4.2), encoded by pyrG [WP_058276105_1].
- H+ + H2O + 5-Methylcytosine <=> Ammonium + Thymine in the cytosol. 5-Methylcytosine aminohydrolase (EC 3.5.4.1), encoded by RUA4292_RS06140 [WP_058276802_1].

Genes: RUA4292_RS11540, pyrG, RUA4292_RS06140